EMBL GEMs Spirosoma luteum DSM 19990: Nucleotide Metabolism
Organism: Spirosoma luteum DSM 19990
3 reactions and 3 genes.
The model file names no subsystems; reactions are grouped by the subsystem or pathway that their identifiers have in BiGG, VMH, KEGG or MetaCyc, so a group may be only a fragment of its pathway.

- AMP + Inorganic triphosphate <=> ADP + Diphosphate in the cytosol. Adenylate kinase (Inorganic triphosphate) (EC 2.7.4.3), encoded by WP_018621854.1.
- CMP + H+ + H2O => Ammonium + UMP in the cytosol. CMP deaminase (EC 3.5.4.12), encoded by WP_018620844.1.
- ATP + Ammonium + UTP => ADP + CTP + 2 H+ + Phosphate in the cytosol. CTP synthase  NH3 (EC 6.3.4.2), encoded by WP_018621099.1.